Organism: Allorhizobium ampelinum S4. Proteins placed by automatic annotation (unreviewed entries).

Sub-pathway: CMP-3-deoxy-D-manno-octulosonate from 3-deoxy-D-manno-octulosonate and CTP
Step 1 of 1: 3-deoxy-manno-octulosonate cytidylyltransferase (EC 2.7.7.38). Genes: kdsB (Avi_0103, B9JY24)
  3-deoxy-alpha-D-manno-oct-2-ulosonate + CTP = CMP-3-deoxy-beta-D-manno-octulosonate + diphosphate [RHEA:23448]

Pathway: CMP-3-deoxy-D-manno-octulosonate biosynthesis (nucleotide-sugar biosynthesis) in Allorhizobium ampelinum S4.
